Organism: Eutrema salsugineum
Source: PlantRegMap
Method: promoter motif matches that lie in conserved elements or pass the FunTFBS conservation filter

Targets with a functional binding site (FunTFBS) (32):
Thhalv10000794m.g, Thhalv10000940m.g, Thhalv10001514m.g, Thhalv10001686m.g, Thhalv10002662m.g, Thhalv10004556m.g, Thhalv10005002m.g, Thhalv10005461m.g, Thhalv10006386m.g, Thhalv10007867m.g, Thhalv10008423m.g, Thhalv10014554m.g, Thhalv10015727m.g, Thhalv10016276m.g, Thhalv10016808m.g, Thhalv10017874m.g, Thhalv10018227m.g, Thhalv10018269m.g, Thhalv10018798m.g, Thhalv10019170m.g, Thhalv10019228m.g, Thhalv10019926m.g, Thhalv10021113m.g, Thhalv10021662m.g, Thhalv10024464m.g,
Thhalv10025116m.g, Thhalv10025695m.g, Thhalv10025847m.g, Thhalv10027160m.g, Thhalv10028558m.g, Thhalv10028599m.g, Thhalv10029066m.g

Targets with a motif in a conserved element (119):
Thhalv10007813m.g, Thhalv10014771m.g, Thhalv10003983m.g, Thhalv10005791m.g, Thhalv10007975m.g, Thhalv10014825m.g, Thhalv10014847m.g, Thhalv10010527m.g, Thhalv10008437m.g, Thhalv10001020m.g, Thhalv10023745m.g, Thhalv10022452m.g, Thhalv10005956m.g, Thhalv10001715m.g, Thhalv10020879m.g, Thhalv10013892m.g, Thhalv10018180m.g, Thhalv10026827m.g, Thhalv10018208m.g, Thhalv10008743m.g, Thhalv10026176m.g, Thhalv10010923m.g, Thhalv10012727m.g, Thhalv10025976m.g, Thhalv10006721m.g,
Thhalv10016979m.g, Thhalv10029342m.g, Thhalv10004212m.g, Thhalv10007479m.g, Thhalv10009415m.g, Thhalv10017002m.g, Thhalv10025587m.g, Thhalv10017838m.g, Thhalv10021999m.g, Thhalv10028453m.g, Thhalv10012446m.g, Thhalv10027744m.g, Thhalv10019802m.g, Thhalv10021933m.g, Thhalv10016594m.g, Thhalv10008090m.g, Thhalv10009826m.g, Thhalv10020162m.g, Thhalv10013459m.g, Thhalv10019767m.g, Thhalv10023383m.g, Thhalv10018569m.g, Thhalv10012582m.g, Thhalv10003785m.g, Thhalv10009989m.g,
Thhalv10014244m.g, Thhalv10027630m.g, Thhalv10021276m.g, Thhalv10013413m.g, Thhalv10025670m.g, Thhalv10007149m.g, Thhalv10016170m.g, Thhalv10009025m.g, Thhalv10006059m.g, Thhalv10007694m.g, Thhalv10007778m.g, Thhalv10018683m.g, Thhalv10012736m.g, Thhalv10006845m.g, Thhalv10012803m.g, Thhalv10016533m.g, Thhalv10028571m.g, Thhalv10028687m.g, Thhalv10022933m.g, Thhalv10021689m.g, Thhalv10016651m.g, Thhalv10023853m.g, Thhalv10017713m.g, Thhalv10019693m.g, Thhalv10024040m.g,
Thhalv10020042m.g, Thhalv10009594m.g, Thhalv10024194m.g, Thhalv10014925m.g, Thhalv10015926m.g, Thhalv10013521m.g, Thhalv10025487m.g, Thhalv10013523m.g, Thhalv10004757m.g, Thhalv10012317m.g, Thhalv10017474m.g, Thhalv10026094m.g, Thhalv10013540m.g, Thhalv10003429m.g, Thhalv10022209m.g, Thhalv10017453m.g, Thhalv10024701m.g, Thhalv10016802m.g, Thhalv10018459m.g, Thhalv10015779m.g, Thhalv10017875m.g, Thhalv10019376m.g, Thhalv10019517m.g, Thhalv10026877m.g, Thhalv10019654m.g,
Thhalv10014636m.g, Thhalv10006622m.g, Thhalv10019142m.g, Thhalv10011520m.g, Thhalv10007328m.g, Thhalv10015909m.g, Thhalv10013685m.g, Thhalv10009410m.g, Thhalv10012453m.g, Thhalv10005132m.g, Thhalv10016057m.g, Thhalv10001541m.g, Thhalv10022019m.g, Thhalv10007265m.g, Thhalv10016943m.g, Thhalv10014325m.g, Thhalv10007661m.g, Thhalv10002328m.g, Thhalv10026017m.g

Regulon: Thhalv10008146m.g targets
